Organism: Vaccinium macrocarpon
Source: MapMan bin assignment (PLAZA 5.0)

Catalytic component CDKC-1/CTK1 (1):
vmacro14285

MapMan bin: RNA biosynthesis > RNA polymerase II-dependent transcription > RNA polymerase-II phosphorylation/dephosphorylation > CTDK-I protein kinase complex
Identifier: 15.3.2.1
Parent bin: RNA biosynthesis > RNA polymerase II-dependent transcription > RNA polymerase-II phosphorylation/dephosphorylation
Child terms with annotated genes: RNA biosynthesis > RNA polymerase II-dependent transcription > RNA polymerase-II phosphorylation/dephosphorylation > CTDK-I protein kinase complex > catalytic component CDKC-1/CTK1 (1)
